Organism: Musa acuminata
Source: MapMan bin assignment (PLAZA 5.0)

Genes assigned to this bin (1):
- Ma09_g20530

MapMan bin: Chromatin organisation > post-translational histone modification > histone lysine methylation > JmjC group histone demethylase activities > histone demethylase (KDM5)
Identifier: 12.3.3.8.2
Parent bin: Chromatin organisation > post-translational histone modification > histone lysine methylation > JmjC group histone demethylase activities
